Organism: Microbacterium saperdae. Proteins placed by automatic annotation (unreviewed entries).

Sub-pathway: chorismate from D-erythrose 4-phosphate and phosphoenolpyruvate
Step 1 of 7: 3-deoxy-7-phosphoheptulonate synthase (EC 2.5.1.54). Genes: FB560_1331 (A0A543BLJ1)
  D-erythrose 4-phosphate + phosphoenolpyruvate + H2O = 7-phospho-2-dehydro-3-deoxy-D-arabino-heptonate + phosphate [RHEA:14717]
Step 2 of 7: 3-dehydroquinate synthase (EC 4.2.3.4). Genes: aroB (FB560_1732, A0A543BML8)
  7-phospho-2-dehydro-3-deoxy-D-arabino-heptonate = 3-dehydroquinate + phosphate [RHEA:21968]
Step 3 of 7: 3-dehydroquinate dehydratase (EC 4.2.1.10). Genes: aroQ (FB560_1733, A0A543BMP5)
  3-dehydroquinate = 3-dehydroshikimate + H2O [RHEA:21096]
Step 5 of 7: shikimate kinase (EC 2.7.1.71). Genes: aroK (FB560_1731, A0A543BMM3)
  shikimate + ATP = 3-phosphoshikimate + ADP + H(+) [RHEA:13121]
Step 6 of 7: 3-phosphoshikimate 1-carboxyvinyltransferase (EC 2.5.1.19). Genes: aroA (FB560_2272, A0A543BP61)
  3-phosphoshikimate + phosphoenolpyruvate = 5-O-(1-carboxyvinyl)-3-phosphoshikimate + phosphate [RHEA:21256]
Step 7 of 7: chorismate synthase (EC 4.2.3.5). Genes: aroC (FB560_1730, A0A543BMU4)
  5-O-(1-carboxyvinyl)-3-phosphoshikimate = chorismate + phosphate [RHEA:21020]

Pathway: chorismate biosynthesis (metabolic intermediate biosynthesis) in Microbacterium saperdae.
